Dimethylallyl diphosphate biosynthesis in Rhizobium terricola

Class: Isoprenoid biosynthesis. Proteins placed by automatic annotation (unreviewed entries).

Sub-pathway: dimethylallyl diphosphate from (2E)-4-hydroxy-3-methylbutenyl diphosphate
Step 1 of 1: 4-hydroxy-3-methylbut-2-enyl diphosphate reductase (EC 1.17.7.4). Genes: ispH (HHL25_10270, A0A7Y0FW57)
  isopentenyl diphosphate + 2 oxidized [2Fe-2S]-[ferredoxin] + H2O = (2E)-4-hydroxy-3-methylbut-2-enyl diphosphate + 2 reduced [2Fe-2S]-[ferredoxin] + 2 H(+) [RHEA:24488]
  dimethylallyl diphosphate + 2 oxidized [2Fe-2S]-[ferredoxin] + H2O = (2E)-4-hydroxy-3-methylbut-2-enyl diphosphate + 2 reduced [2Fe-2S]-[ferredoxin] + 2 H(+) [RHEA:24825]
